EMBL GEMs Buchnera aphidicola str Ua Uroleucon ambrosiae: genome-scale metabolic model of Buchnera aphidicola str Ua Uroleucon ambrosiae
Built automatically with CarveMe from the RefSeq genome (Machado et al. 2018, PMID 30192979).

The model has 1189 reactions, 991 metabolites and 222 genes. Metabolites by compartment: cytosol 509, periplasm 258, extracellular space 224.
The model file names no subsystems; reactions are grouped by the subsystem or pathway that their identifiers have in BiGG, VMH, KEGG or MetaCyc, so a group may be only a fragment of its pathway.

Subsystems (reactions, genes):
- Exchange and demand reactions: 224, 0
- Transport, Outer Membrane Porin: 208, 3
- Transport, Inner Membrane: 133, 7
- Cofactor and Prosthetic Group Biosynthesis: 88, 48
- Cell Envelope Biosynthesis: 82, 19
- Nucleotide Salvage Pathway: 57, 18
- Glycerophospholipid metabolism: 39, 1
- Alternate Carbon Metabolism: 29, 6
- Transport: 29, 5
- Transport, extracellular: 25, 2
- Inorganic Ion Transport and Metabolism: 23, 1
- Tyrosine, Tryptophan, and Phenylalanine Metabolism: 18, 13
- Oxidative Phosphorylation: 16, 27
- Valine, leucine, and isoleucine metabolism: 14, 8
- Threonine and Lysine Metabolism: 14, 10
- Histidine metabolism: 13, 9
- Purine and Pyrimidine Biosynthesis: 12, 7
- Glycolysis / Gluconeogenesis: 12, 12
- Cysteine Metabolism: 11, 15
- Murein Recycling: 10, 4
- Folate Metabolism: 10, 3
- Pentose phosphate pathway: 10, 9
- Methionine Metabolism: 9, 2
- Murein Biosynthesis: 9, 3
- Membrane Lipid Metabolism: 8, 4
- Arginine and proline metabolism: 8, 6
- Reactions with no subsystem: 6, 4
- Putative Transporters: 5, 0
- Nitrogen metabolism: 4, 0
- Glycine and Serine Metabolism: 4, 2
- Pyruvate metabolism: 3, 2
- Nucleotides: 3, 1
- Carbohydrates and related molecules: 3, 0
- Transport, Outer Membrane: 3, 0
- 1 2 Propanediol Catabolism: 2, 0
- Citric Acid Cycle: 2, 3
- Purine metabolism: 2, 0
- Aromatic Compound degradation: 2, 0
- Folate biosynthesis: 2, 0
- Fatty Acid Metabolism: 2, 0
- Glutamate metabolism: 2, 0
- Methylglyoxal Metabolism: 2, 1
- Biomass and maintenance functions: 2, 2
- Anaplerotic Reactions: 2, 1
- Sulfur metabolism: 2, 2
- Glycine, serine, alanine, and threonine metabolism: 2, 1
- Urea cycle and metabolism of amino groups: 1, 0
- Aminosugars metabolism: 1, 0
- Vitamins & Cofactor Biosynthesis: 1, 0
- IMP Biosynthesis: 1, 0
- Alanine and Aspartate Metabolism: 1, 1
- Secondary transporters: 1, 0
- Phosphate and sulfur: 1, 0
- Iron uptake and metabolism: 1, 2
- Membrane bioenergetics: 1, 0
- Calvin cycle/Pentose phosphate pathway: 1, 0
- Butanoate metabolism: 1, 0
- Energy Metabolism: 1, 0
- Nucleotide Metabolism: 1, 1
- Polyprenyl Metabolism: 1, 1
- Inositol phosphate metabolism: 1, 0
- Oxidoreduction of electron transfer metabolites: 1, 13
- Nitrite metabolism: 1, 1
- Amino acids and related molecules: 1, 0
- Photorespiration/Glyoxylate Degredation: 1, 0
- Aromatic Acid Breakdown: 1, 1
- Pyridoxine Metabolism: 1, 0
- Alternate Carbon source: 1, 0
- Amino Acid Metabolism: 1, 0

Biomass reaction Biomass reaction: 0.000215957 10-Formyltetrahydrofolate + 0.497466 L-Alanine + 0.000215957 S-Adenosyl-L-methionine + 0.286451 L-Arginine + 0.233442 L-Asparagine + 0.233442 L-Aspartate + 52.4155 ATP + 0.00504062 Calcium + 0.00504062 Chloride + 0.000557809 Coenzyme A + 9.68419e-05 Co2+ + 0.129292 CTP + 0.000686609 Cu2+ + 0.0886878 L-Cysteine + 0.0253397 DATP + 0.0261638 DCTP + 0.0261638 DGTP + 0.0253397 DTTP + 0.000215957 Flavin adenine dinucleotide oxidized + 0.00650293 Fe2+ + 0.00756142 Fe3+ + 0.254849 L-Glutamine + 0.254849 L-Glutamate + 0.59329 Glycine + 0.208303 GTP + 47.0666 H2O + 0.0917461 L-Histidine + 0.281354 L-Isoleucine + 0.189029 Potassium + 0.436303 L-Leucine + 0.332324 L-Lysine + 0.148832 L-Methionine + 0.00840103 Magnesium + 0.000215957 5,10-Methylenetetrahydrofolate + 0.000669178 Mn2+ + 9.68419e-05 Menaquinol 8 + 0.00177318 Nicotinamide adenine dinucleotide + 0.000432883 Nicotinamide adenine dinucleotide phosphate + 0.179414 L-Phenylalanine + 0.214074 L-Proline + 0.000215957 Pyridoxal 5'-phosphate + 0.000215957 Riboflavin + 0.208977 L-Serine + 0.004201 Sulfate + 0.000215957 5,6,7,8-Tetrahydrofolate + 0.000215957 Thiamine diphosphate + 0.245675 L-Threonine + 0.0550478 L-Tryptophan + 0.133541 L-Tyrosine + 0.0968419 Undecaprenyl-diphospho-N-acetylmuramoyl-(N-acetylglucosamine)-L-ala-D-glu-meso-2,6-diaminopimeloyl-D-ala-D-ala + 0.139553 UTP + 0.409798 L-Valine + 0.000330231 Zinc => 52.2462 ADP + 52.2462 H+ + 52.242 Phosphate + 0.749462 Diphosphate